# Protein homeostasis > ubiquitin-proteasome system > ubiquitin-fold protein conjugation > Cullin-based ubiquitylation complexes > CUL3-BTB E3 ubiquitin ligase complexes > BTB/POZ substrate adaptor activities > substrate adaptor (NPY)

Organism: Elaeis guineensis
Source: MapMan bin assignment (PLAZA 5.0)

Genes assigned to this bin (5):
p5.00_sc00019_p0105, p5.00_sc00044_p0023, p5.00_sc00090_p0055, p5.00_sc00155_p0032, p5.00_sc00433_p0003

Identifier: 19.2.2.8.2.2.8
Parent bin: Protein homeostasis > ubiquitin-proteasome system > ubiquitin-fold protein conjugation > Cullin-based ubiquitylation complexes > CUL3-BTB E3 ubiquitin ligase complexes > BTB/POZ substrate adaptor activities
